Reactions without an EC number in the metabolic network bigg_iJN1463 of Pseudomonas putida (strain ATCC 47054 / DSM 6125 / CFBP 8728 / NCIMB 11950 / KT2440) (part 2 of 4)

- Acyl CoA dehydrogenase Phenyloctanoyl CoA (ACOAD14f): Phenyl octa 2 enoyl CoA + FADH2 <=> Phenyl Octanoyl CoA Phe C80CoA + FAD [cytoplasm]. Genes: PP_1893 or PP_0368
- Acyl CoA dehydrogenase Phenylheptanoyl CoA (ACOAD15f): Phenyl hepta 2 enoyl CoA + FADH2 <=> Phenyl Heptanoyl CoA Phe C70CoA + FAD [cytoplasm]. Genes: PP_1893 or PP_0368
- Acyl CoA dehydrogenase Phenylhexanoyl CoA (ACOAD16f): Phenyl hexa 2 enoyl CoA + FADH2 <=> Phenyl Hexanoyl CoA Phe C160CoA + FAD [cytoplasm]. Genes: PP_1893 or PP_0368
- Acyl CoA dehydrogenase Phenylpentanoyl CoA (ACOAD17f): Phenyl pent 2 enoyl CoA + FADH2 <=> Phenyl Pentanoyl CoA Phe C50CoA + FAD [cytoplasm]. Genes: PP_1893 or PP_0368
- Acyl CoA dehydrogenase Phenylbutyryl CoA (ACOAD18f): 4 Phenyl but 2 enoyl CoA + FADH2 <=> 4 Phenyl butyryl CoA Phe C4CoA + FAD [cytoplasm]. Genes: PP_1893 or PP_0368
- Acyl CoA dehydrogenase Phenylpropionyl CoA (ACOAD19f): Cinnamoyl CoA + FADH2 <=> 3 Phenyl propionyl CoA Phe C30 CoA + FAD [cytoplasm]. Genes: PP_1893 or PP_0368
- Acyl CoA dehydrogenase 6 acetylthiohexanoyl CoA (ACOAD20f): 6 acetylthiohex 2 enoyl CoA + FADH2 <=> 6 Acetylthiohexanoyl CoA + FAD [cytoplasm]. Genes: PP_1893
- Acyl CoA dehydrogenase 4 acetylthiobutanoyl CoA (ACOAD21f): 4 acetylthiobut 2 enoyl CoA + FADH2 <=> 4 Acetylthiobutanoyl CoA + FAD [cytoplasm]. Genes: PP_1893
- Acyl CoA dehydrogenase vaccenyl CoA (ACOAD22f): Trans cis octadeca 2 11 dienoyl CoA + FADH2 <=> FAD + Vaccenyl coenzyme A [cytoplasm]. Genes: PP_1893
- Acyl CoA dehydrogenase cis hexadec 9 enoyl CoA (ACOAD23f): (E)-hexadec-2-enoyl-CoA + FADH2 <=> FAD + (9Z)-hexadecenoyl-CoA [cytoplasm]. Genes: PP_1893
- Acyl CoA dehydrogenase cis tetradec 7 enoyl CoA (ACOAD24f): Trans cis tetradeca 2 7 dienoyl CoA + FADH2 <=> FAD + a tetradecenoyl-CoA (n-C14:1CoA) [cytoplasm]. Genes: PP_1893
- Acyl CoA dehydrogenase cis dodedec 5 enoyl CoA C121d5 (ACOAD25f): Trans cis dodedeca 2 5 dienoyl CoA + FADH2 <=> Cis dodedec 5 enoyl CoA + FAD [cytoplasm]. Genes: PP_1893
- Acyl CoA dehydrogenase acyl CoA dehydrogenase oleicyl CoA C181d9 (ACOAD26f): Trans cis octadeca 2 9 dienoyl CoA + FADH2 <=> (9Z)-octadecenoyl-CoA + FAD [cytoplasm]. Genes: PP_1893
- Acyl CoA dehydrogenase cis hexadec 7 enoyl CoA (ACOAD27f): Trans cis hexadeca 2 7 dienoyl CoA + FADH2 <=> Cis hexadec 7 enoyl CoA + FAD [cytoplasm]. Genes: PP_1893
- Acyl CoA dehydrogenase cis tetradec 5 enoyl CoA (ACOAD28f): Trans cis tetradeca 2 5 dienoyl CoA + FADH2 <=> Cis tetradec 5 enoyl CoATetradecenoyl CoA n C141d5CoA + FAD [cytoplasm]. Genes: PP_1893
- Acyl CoA dehydrogenase petroselenyl CoA (ACOAD29f): Trans cis octadeca 2 6 dienoyl CoA + FADH2 <=> Petroselenic coenzyme A + FAD [cytoplasm]. Genes: PP_1893
- Acyl CoA dehydrogenase cis hexadec 4 enoyl CoA (ACOAD30f): Trans cis hexadeca 2 4 dienoyl CoA + FADH2 <=> Cis hexadec 4 enoyl CoA + FAD [cytoplasm]. Genes: PP_1893
- Acyl CoA dehydrogenase linoleic coenzyme A (ACOAD31f): Trans cis cis octadeca 2 9 12 trienoyl CoA + FADH2 <=> FAD + (9Z,12Z)-octadecadienoyl-CoA [cytoplasm]. Genes: PP_1893
- Acyl CoA dehydrogenase cis cis hexadec 7 10 dienoyl CoA (ACOAD32f): Trans cis cis hexadeca 2 7 10 trienoyl CoA + FADH2 <=> Cis cis hexadec 7 10 dienoyl CoA + FAD [cytoplasm]. Genes: PP_1893
- Acyl CoA dehydrogenase cis cis tetradec 5 8 dienoyl CoA (ACOAD33f): Trans cis cis tetradec 2 5 8 trienoyl CoA + FADH2 <=> Cis cis tetradec 5 8 dienoyl CoA + FAD [cytoplasm]. Genes: PP_1893
- Acyl CoA dehydrogenase 4 cis decenoyl CoA (ACOAD34f): 2 trans 4 cis decadienoyl CoA + FADH2 <=> cis-dec-4-enoyl-CoA + FAD [cytoplasm]. Genes: PP_1893
- R 3 Hydroxyacid Acyl CoA Synthetase C100 (ACSPHAC100): 3 hydroxydecanoic acid + CoA + ATP => diphosphate + AMP + (R)-Hydroxydecanoyl-CoA [cytoplasm]. Genes: PP_4550 or PP_4549 or PP_0763
- R 3 Hydroxyacid Acyl CoA Synthetase C101 (ACSPHAC101): 3 Hydroxy 4Z decenic acid + CoA + ATP => 3 Hydroxy 4Z decenoyl CoA + diphosphate + AMP [cytoplasm]. Genes: PP_4550 or PP_4549 or PP_0763
- R 3 Hydroxyacid Acyl CoA Synthetase C120 (ACSPHAC120): 3 Hydroxydodecanoic acid + CoA + ATP => diphosphate + (3R)-3-hydroxydodecanoyl-CoA + AMP [cytoplasm]. Genes: PP_4550 or PP_4549 or PP_0763
- R 3 Hydroxyacid Acyl CoA Synthetase C121 (ACSPHAC121): 3 Hydroxydodecanoic 5 en acid + CoA + ATP => diphosphate + AMP + (R)-Hydroxydodecanoyl-5-en-CoA [cytoplasm]. Genes: PP_4550 or PP_4549 or PP_0763
- R 3 Hydroxyacid Acyl CoA Synthetase C121d6 (ACSPHAC121d6): 3 Hydroxydodecanoic 6 en acid + CoA + ATP => 3 hydroxy 6Z dodedecenyl CoA + diphosphate + AMP [cytoplasm]. Genes: PP_4550 or PP_4549 or PP_0763
- R 3 Hydroxyacid Acyl CoA Synthetase C140 (ACSPHAC140): 3 Hydroxytetradecanoic acid + CoA + ATP => diphosphate + (3R)-hydroxytetradecanoyl-CoA + AMP [cytoplasm]. Genes: PP_4550 or PP_4549 or PP_0763
- R 3 Hydroxyacid Acyl CoA Synthetase C141 (ACSPHAC141): 3 hydroxy cis myristol 7 en + CoA + ATP => diphosphate + AMP + (R)-3-hydroxy-cis-myristol-7-eoyl-CoA [cytoplasm]. Genes: PP_4550 or PP_4549 or PP_0763
- R 3 Hydroxyacid Acyl CoA Synthetase C141 (ACSPHAC141d5): 3 hydroxy 5Z tetradecenic acid + CoA + ATP => 3 hydroxy 5Z tetradecenyl CoA + diphosphate + AMP [cytoplasm]. Genes: PP_4550 or PP_4549 or PP_0763
- R 3 Hydroxyacid Acyl CoA Synthetase C142 (ACSPHAC142): 3 hydroxy 5Z 8Z tetradecedienic acid + CoA + ATP => 3 hydroxy 5Z 8Z tetradecedienyl CoA + diphosphate + AMP [cytoplasm]. Genes: PP_4550 or PP_4549 or PP_0763
- R 3 Hydroxyacid Acyl CoA Synthetase C160 (ACSPHAC160): 3 Hydroxyhexadecanoic acid + CoA + ATP => 3 Hydroxyhexadecanoyl CoA + diphosphate + AMP [cytoplasm]. Genes: PP_4550 or PP_4549 or PP_0763
- R 3 Hydroxyacid Acyl CoA Synthetase C40 (ACSPHAC40): CoA + (R)-3-hydroxybutanoate + ATP => diphosphate + (3R)-3-hydroxybutanoyl-CoA + AMP [cytoplasm]. Genes: PP_4550 or PP_4549 or PP_0763
- R 3 Hydroxyacid Acyl CoA Synthetase C50 (ACSPHAC50): (3R)-3-hydroxypentanoate + CoA + ATP => 3 Hydroxpypentoyl CoA + diphosphate + AMP [cytoplasm]. Genes: PP_4550 or PP_4549 or PP_0763
- R 3 Hydroxyacid Acyl CoA Synthetase C60 (ACSPHAC60): 3 hydroxyhexanoic acid + CoA + ATP => diphosphate + AMP + (R)-Hydroxyhexanoyl-CoA [cytoplasm]. Genes: PP_4550 or PP_4549 or PP_0763
- R 3 Hydroxyacid Acyl CoA Synthetase C70 (ACSPHAC70): 3 hydroxyheptanoic acid + CoA + ATP => 3 Hydroxyheptanoyl CoA + diphosphate + AMP [cytoplasm]. Genes: PP_4550 or PP_4549 or PP_0763
- R 3 Hydroxyacid Acyl CoA Synthetase C80 (ACSPHAC80): 3 hydroxyoctanoic acid + CoA + ATP => diphosphate + AMP + (R)-Hydroxyoctanoyl-CoA [cytoplasm]. Genes: PP_4550 or PP_4549 or PP_0763
- R 3 Hydroxyacid Acyl CoA Synthetase C90 (ACSPHAC90): 3 hydroxynonanoic acid + CoA + ATP => 3 Hydroxynonanoyl CoA + diphosphate + AMP [cytoplasm]. Genes: PP_4550 or PP_4549 or PP_0763
- R 3 Hydroxyacid Acyl CoA Synthetase Phenyl C100 (ACSPHACP100): 3 Hydroxy 10 phenyldecanoic acid + CoA + ATP => 3 Hydroxyphenyldecanoyl CoA + diphosphate + AMP [cytoplasm]. Genes: PP_4550 or PP_4549
- R 3 Hydroxyacid Acyl CoA Synthetase Phenyl C40 (ACSPHACP40): 3 Hydroxyphenylbutanoic acid + CoA + ATP => 3 Hydroxyphenylbutanoyl CoA + diphosphate + AMP [cytoplasm]. Genes: PP_4550 or PP_4549
- R 3 Hydroxyacid Acyl CoA Synthetase Phenyl C50 (ACSPHACP50): 3 Hydroxy 5 phenylpentanoic acic + CoA + ATP => 3 Hydroxyphenylpentanoyl CoA + diphosphate + AMP [cytoplasm]. Genes: PP_4550 or PP_4549
- R 3 Hydroxyacid Acyl CoA Synthetase Phenyl C60 (ACSPHACP60): 3 Hydroxy 6 phenylhexanoic acid + CoA + ATP => 3 Hydroxyphenylhexanoyl CoA + diphosphate + AMP [cytoplasm]. Genes: PP_4550 or PP_4549
- R 3 Hydroxyacid Acyl CoA Synthetase Phenyl C70 (ACSPHACP70): 3 Hydroxy 7 phenylheptanoic acid + CoA + ATP => 3 Hydroxyphenylheptanoyl CoA + diphosphate + AMP [cytoplasm]. Genes: PP_4550 or PP_4549
- R 3 Hydroxyacid Acyl CoA Synthetase Phenyl C80 (ACSPHACP80): 3 Hydroxy 8 phenyloctanoic acid + CoA + ATP => 3 Hydroxyphenyloctanoyl CoA + diphosphate + AMP [cytoplasm]. Genes: PP_4550 or PP_4549
- R 3 Hydroxyacid Acyl CoA Synthetase Phenyl C90 (ACSPHACP90): 3 Hydroxy 9 phenylnonanoic acid + CoA + ATP => 3 Hydroxyphenylnonanoyl CoA + diphosphate + AMP [cytoplasm]. Genes: PP_4550 or PP_4549
- R 3 Hydroxyacid Acyl CoA Synthetase Acetylthio C40 (ACSPHACT40): 3 Hydroxy 4 acetylthiobutanoic acid + CoA + ATP => 3 Hydroxy 4 acetylthiobutanyl CoA + diphosphate + AMP [cytoplasm]. Genes: PP_4550 or PP_4549
- R 3 Hydroxyacid Acyl CoA Synthetase Acetylthio C60 (ACSPHACT60): 3 Hydroxy 6acetylthiohexanoic acid + CoA + ATP => 3 Hydroxy 6 acetylthiohexanoyl CoA + diphosphate + AMP [cytoplasm]. Genes: PP_4550 or PP_4549
- Phosphoadenylyl selenate reductase thioredoxin (ADSELR): 3'-phosphoadenylyl selenate + Thioredoxin => [thioredoxin]-disulfide + adenosine 3',5'-bisphosphate + selenite [cytoplasm]. Genes: (PP_5215 and PP_2328) or (PP_5069 and PP_2328) or (PP_2328 and PP_0510)
- Phosphoadenylyl selenate reductase glutaredoxin (ADSELR2): 3'-phosphoadenylyl selenate + Glutaredoxin (reduced) => adenosine 3',5'-bisphosphate + selenite + Glutaredoxin (oxidized) [cytoplasm]. Genes: (PP_5054 and PP_2328) or (PP_2958 and PP_2328)
- 2 aminoethylphosphonate pyruvate transaminase (AEPTA): Phosphonoacetaldehyde + L-alanine <=> (2-aminoethyl)phosphonate + pyruvate [cytoplasm]. Genes: PP_2209
- Alginate C5 mannuronate epimerase (ALGE1): Beta 1 4 glycosidic 4 beta D mannuronic 1L guluronic acid <=> Prealginate KT2440 beta 1 4 linked copolymers of beta D mannuronic acid 5 units [periplasmic space]. Genes: PP_1283
- Alginate C5 mannuronate epimerase (ALGE2): Beta 1 4 glycosidic 3 beta D mannuronic 2L guluronic acid <=> Prealginate KT2440 beta 1 4 linked copolymers of beta D mannuronic acid 5 units [periplasmic space]. Genes: PP_1283
- Alginate C5 mannuronate epimerase (ALGE3): Beta 1 4 glycosidic 2 beta D mannuronic 3L guluronic acid <=> Prealginate KT2440 beta 1 4 linked copolymers of beta D mannuronic acid 5 units [periplasmic space]. Genes: PP_1283
- Alginate C5 mannuronate epimerase (ALGE4): Beta 1 4 glycosidic 1 beta D mannuronic 4L guluronic acid <=> Prealginate KT2440 beta 1 4 linked copolymers of beta D mannuronic acid 5 units [periplasmic space]. Genes: PP_1283
- Alginate C5 mannuronate epimerase (ALGE5): Prealginate KT2440 beta 1 4 linked copolymers of bL guluronic acid 5 units <=> Prealginate KT2440 beta 1 4 linked copolymers of beta D mannuronic acid 5 units [periplasmic space]. Genes: PP_1283
- Alginate C5 mannuronate epimerase (ALGE6): Alginate 4 units of acetylated D mannuronate and one unit ofL guluronate <=> Polymer 5 units of D mannuronate 4 units acetylated [periplasmic space]. Genes: PP_1283
- Alginate C5 mannuronate epimerase (ALGE7): Alginate 3 units of acetylated D mannuronate and 2 units ofL guluronate <=> Polymer 5 units of D mannuronate 3 units acetylated [periplasmic space]. Genes: PP_1283
- Alginate C5 mannuronate epimerase (ALGE8): Alginate 2 units of acetylated D mannuronate and 3 units ofL guluronate <=> Polymer 5 units of D mannuronate 2 units acetylated [periplasmic space]. Genes: PP_1283
- Alginate C5 mannuronate epimerase (ALGE9): Alginate 1 units of acetylated D mannuronate and 4 units ofL guluronate <=> Polymer 5 units of D mannuronate 1units acetylated [periplasmic space]. Genes: PP_1283
- Alginate lyase (ALGL): Prealginate KT2440 beta 1 4 linked copolymers of beta D mannuronic acid 5 units + 4 H2O => 5 D Mannuronate [periplasmic space]. Genes: PP_1281
- Alginate lyase (ALGL2): Prealginate KT2440 beta 1 4 linked copolymers of beta D mannuronic acid 5 units + H2O => Dimmer of D mannuronate + Trimmer of D mannuronate [periplasmic space]. Genes: PP_1281
- Apolipoprotein N acyltransferase phosphatidylethanolamine periplasm (ALPATE161pp): apolipoprotein + Phosphatidylethanolamine (dihexadec-9enoyl, n-C16:1) => Lipoprotein acylated C161 + 2-Acyl-sn-glycero-3-phosphoethanolamine (n-C16:1) [periplasmic space]. Genes: PP_4790 and PP_5226
- Apolipoprotein N acyltransferase phosphatidylethanolamine periplasm (ALPATE180pp): 1,2-distearoylphosphatidylethanolamine + apolipoprotein => Lipoprotein acylated C180 + 2-octadecanoyl-sn-glycero-3-phosphoethanolamine zwitterion [periplasmic space]. Genes: PP_4790 and PP_5226
- Apolipoprotein N acyltransferase phosphatidylethanolamine periplasm (ALPATE181pp): Phosphatidylethanolamine (dioctadec-11-enoyl, n-C18:1) + apolipoprotein => Lipoprotein acylated C181 + 2-Acyl-sn-glycero-3-phosphoethanolamine (n-C18:1) [periplasmic space]. Genes: PP_4790 and PP_5226
- Apolipoprotein N acyltransferase phosphatidylglycerol periplasm (ALPATG161pp): apolipoprotein + Phosphatidylglycerol (dihexadec-9-enoyl, n-C16:1) => Lipoprotein acylated C161 + 2-Acyl-sn-glycero-3-phosphoglycerol (n-C16:1) [periplasmic space]. Genes: PP_4790 and PP_5226
- Apolipoprotein N acyltransferase phosphatidylglycerol periplasm (ALPATG180pp): distearoyl phosphatidylglycerol + apolipoprotein => Lipoprotein acylated C180 + 2-Acyl-sn-glycero-3-phosphoglycerol (n-C18:0) [periplasmic space]. Genes: PP_4790 and PP_5226
- Apolipoprotein N acyltransferase phosphatidylglycerol periplasm (ALPATG181pp): Phosphatidylglycerol (dioctadec-11-enoyl, n-C18:1) + apolipoprotein => Lipoprotein acylated C181 + 2-Acyl-sn-glycero-3-phosphoglycerol (n-C18:1) [periplasmic space]. Genes: PP_4790 and PP_5226
- Aminopeptidase Ala His (AMPTASEAH): L alaninylhistidine + H2O => L-alanine + L-histidine [cytoplasm]. Genes: PP_0980 or PP_2017
- Aminopeptidase Ala Leu (AMPTASEAL): L alaninylleucine + H2O => L-alanine + L-leucine [cytoplasm]. Genes: PP_0980 or PP_2017
- Aminopeptidase Ala Thr (AMPTASEAT): L alaninylthreonine + H2O => L-alanine + L-threonine [cytoplasm]. Genes: PP_0980 or PP_2017
- Aminopeptidase Ala Trp (AMPTASEATRP): L alaninyltryptophan + H2O => L-alanine + L-tryptophan [cytoplasm]. Genes: PP_0980 or PP_2017
- Aminopeptidase Gly Gln (AMPTASEGGLN): L glycinylglutamine + H2O => glycine + L-glutamine [cytoplasm]. Genes: PP_0980 or PP_2017
- Aminopeptidase Gly Glu (AMPTASEGGLU): L glycinylglutamate + H2O => glycine + L-glutamate [cytoplasm]. Genes: PP_0980 or PP_2017
- Aminopeptidase Gly Met (AMPTASEGM): L Glycinylmethionine + H2O => glycine + L-methionine [cytoplasm]. Genes: PP_0980 or PP_2017
- Aminopeptidase Gly Ser (AMPTASEGS): L glycinylserine + H2O => glycine + L-serine [cytoplasm]. Genes: PP_0980 or PP_2017
- Aminopeptidase His Gly (AMPTASEHG): L histidinylglycine + H2O => L-histidine + glycine [cytoplasm]. Genes: PP_0980 or PP_2017
- Aminopeptidase His His (AMPTASEHH): L histidinylhistidine + H2O => 2 L-histidine [cytoplasm]. Genes: PP_0980 or PP_2017
- Adenosine 5 phosphosulfate reductase (APSR2): adenosine 5'-phosphosulfate + Glutaredoxin (reduced) => AMP + sulfite + Glutaredoxin (oxidized) [cytoplasm]. Genes: (PP_5054 and PP_2328) or (PP_2958 and PP_2328)
- L Aspartate 3 hydroxylase (ASP3H): L-aspartate + 2-oxoglutarate + O2 => Erythro 3 HydroxyL aspartate + CO2 + succinate [cytoplasm]. Genes: PP_4222
- L aspartate semialdehyde dehydrogenase NADP (ASPSALy): NADP(+) + L-aspartate 4-semialdehyde + H2O => L-aspartate + NADPH + 2 H(+) [cytoplasm]. Genes: PP_4422
- Baeyer-villiger monooxygenase (BVMO1): 2 Nonanone + NADPH + O2 => Heptyl acetate + NADP(+) + H2O [cytoplasm]. Genes: PP_2805
- Baeyer-villiger monooxygenase (BVMO2): 2 Decanone + NADPH + O2 => Octyl acetate + NADP(+) + H2O [cytoplasm]. Genes: PP_2805
- Baeyer-villiger monooxygenase (BVMO3): 2 3 Decanone + 2 NADPH + 2 O2 => Ethyl octanoate + Heptyl propionate + 2 NADP(+) + 2 H2O [cytoplasm]. Genes: PP_2805
- Baeyer-villiger monooxygenase (BVMO4): 4 Decanone + NADPH + O2 => Hexyl butirate + NADP(+) + H2O [cytoplasm]. Genes: PP_2805
- Baeyer-villiger monooxygenase (BVMO5): 50 2 Undecanone + 50 NADPH + 50 O2 => 11 Methyl decanoate + 39 Nonyl acetate + 50 NADP(+) + 50 H2O [cytoplasm]. Genes: PP_2805
- N carbamoylsarcosine amidohydrolase (CARBSARAH): N Carbamoylsarcosine + H2O => CO2 + sarcosine + NH4(+) [cytoplasm]. Genes: PP_3941
- Cinnamoyl CoA Hydrolase (CINNMCOAH): Cinnamoyl CoA + H2O => CoA + cinnamate [cytoplasm]
- Carboxymycobactin reductase fadh (CMCBTFR1): FADH2 + 2 Iron(III) chelated carboxymycobactin T (R=8 carbon, final carbon is carboxyl group) => FAD + 2 Fe(2+) + 2 Carboxymycobactin T (R=8 carbon, final carbon is carboxyl group) [cytoplasm]
- Carboxymycobactin reductase fmn (CMCBTFR2): FMNH2 + 2 Iron(III) chelated carboxymycobactin T (R=8 carbon, final carbon is carboxyl group) => FMN + 2 Fe(2+) + 2 Carboxymycobactin T (R=8 carbon, final carbon is carboxyl group) [cytoplasm]
- Carnitine 3 dehydrogenase (CRNDH): (R)-carnitine + NAD(+) => 3 dehydrocarnitine + NADH [cytoplasm]. Genes: PP_0302
- Chromate reductase (CRO4Rx): 2 NADH + chromate + 2 O2 => Chromite + superoxide + 2 NAD(+) + 2 H2O2 [cytoplasm]. Genes: PP_4138
- Chromate reductase (CRO4Ry): 2 NADPH + chromate + 2 O2 => Chromite + superoxide + 2 NADP(+) + 2 H2O2 [cytoplasm]. Genes: PP_4138
- Creatinine iminohydrolase (CRTNIH): creatinine + H2O => N Methylhydantoin + NH4(+) [cytoplasm]. Genes: PP_3189
- Cis trans enoyl CoA isomerase cis tetradec 2 enoyl CoA (CTI1): Cis tetradec 2 enoyl CoATetradecenoyl CoA n C141 2Z CoA <=> (2E)-tetradecenoyl-CoA [cytoplasm]
- NADPH-dependent curcumin reductase (CURR): curcumin + NADPH => Dihydrocurcumin + NADP(+) [cytoplasm]. Genes: PP_2476
- D Amino acid dehydrogenase tyr D (DAAD11): D Tyrosine + FAD + H2O => FADH2 + 3-(4-hydroxyphenyl)pyruvate + NH4(+) [cytoplasm]. Genes: PP_4434 or PP_5270 or PP_2246
- D Amino acid dehydrogenase val D (DAAD12): D Valine + FAD + H2O => FADH2 + NH4(+) + 3-methyl-2-oxobutanoate [cytoplasm]. Genes: PP_4434 or PP_5270 or PP_2246
- D Amino acid dehydrogenase arg D (DAAD2): FAD + D-arginine + H2O => 5-guanidino-2-oxopentanoate + FADH2 + 2 H(+) + NH4(+) [cytoplasm]. Genes: PP_4434 or PP_5270 or PP_2246
- D Amino acid dehydrogenase leu D (DAAD3): D Leucine + FAD + H2O => FADH2 + 4-methyl-2-oxopentanoate + NH4(+) [cytoplasm]. Genes: PP_4434 or PP_5270 or PP_2246
- D Amino acid dehydrogenase D met (DAAD4): D-methionine + FAD + H2O => FADH2 + 2 H(+) + 4-methylsulfanyl-2-oxobutanoate + NH4(+) [cytoplasm]. Genes: PP_4434 or PP_5270 or PP_2246
- D Amino acid dehydrogenase orn D (DAAD5): D-ornithine + FAD + H2O => FADH2 + 5-amino-2-oxopentanoate + 2 H(+) + NH4(+) [cytoplasm]. Genes: PP_4434 or PP_5270 or PP_2246
- D Amino acid dehydrogenase pro D (DAAD7): FAD + D-proline => FADH2 + 2 H(+) + 1-pyrroline-2-carboxylate [cytoplasm]. Genes: PP_4434 or PP_5270 or PP_2246
- D Amino acid dehydrogenase ser D (DAAD8): FAD + D-serine + H2O => FADH2 + 2 H(+) + 3-hydroxypyruvate + NH4(+) [cytoplasm]. Genes: PP_4434 or PP_5270
- Diacyl sn glycerol lipase extracellular hexadecanoate (DAGLIPA160ex): 1,2-dihexadecanoyl-sn-glycerol + H2O => hexadecanoate + 1 Acyl sn glycerol hexadecanoate [extracellular region]. Genes: PP_4854
- Diacyl sn glycerol lipase extracellular octadecanoate (DAGLIPA180ex): 1,2-dioctadecanoylglycerol + H2O => 1 Acyl sn glycerol octadecanoate + octadecanoate [extracellular region]. Genes: PP_4854
- Diacyl sn glycerol lipase extracellular nC181d9 (DAGLIPA181d9ex): 1 2 Diacyl sn glycerol nC181d9 + H2O => 1 Acyl sn glycerol nC181d9 + (9Z)-octadecenoate [extracellular region]. Genes: PP_4854
- Diacyl sn glycerol lipase extracellular nC181d9d12 (DAGLIPA182d9d12ex): 1 2 Diacyl sn glycerol nC182d9d12 + H2O => 1 Acyl sn glycerol nC182d9d12 + (9Z,12Z)-octadecadienoate [extracellular region]. Genes: PP_4854
- Beta alanine L alanine dipeptidase (DALAALAD): Beta alanylL alanine + H2O => D-alanine + L-alanine [cytoplasm]. Genes: PP_3844
- Beta alanine beta alanine dipeptidase (DALADALAD): Beta alanyl beta alanine + H2O => 2 D-alanine [cytoplasm]. Genes: PP_3844
- Beta alanine L glycine dipeptidase (DALAGLYD): Beta alanylL glycine + H2O => D-alanine + glycine [cytoplasm]. Genes: PP_3844
- Beta alanine L leucine dipeptidase (DALALEUD): Beta alanylL leucine + H2O => D-alanine + L-leucine [cytoplasm]. Genes: PP_3844
- PE160 desaturase pe C160 pe C161d9 (DESATPE160): 2 NADPH + 2 H(+) + 1,2-dihexadecanoyl-sn-glycero-3-phosphoethanolamine + 2 O2 => 2 NADP(+) + Phosphatidylethanolamine (dihexadec-9enoyl, n-C16:1) + 4 H2O [cytoplasm]. Genes: PP_0217
- PG160 desaturase pg C160 pg C161d9 (DESATPG160): 2 NADPH + dipalmitoyl phosphatidylglycerol + H(+) + 2 O2 => 2 NADP(+) + Phosphatidylglycerol (dihexadec-9-enoyl, n-C16:1) + 4 H2O [cytoplasm]. Genes: PP_0217
- 1 4 diguanidinobutane amidinohydrolase (DGBUTNH): 1 4 Diguanidinobutane + H2O => urea + agmatine [cytoplasm]
- NADPH-dependent dihydrocurcumin reductase (DHCURR): Dihydrocurcumin + NADPH => tetrahydrocurcumin + NADP(+) [cytoplasm]. Genes: PP_2476
- Dihydromonapterin reductase (DHMPTRx): NADH + Dihydromonapterin => Tetrahydromonapterin + NAD(+) [cytoplasm]. Genes: PP_2432
- Asparagine racemase (DLASNR): D Asparagine <=> L-asparagine [cytoplasm]. Genes: PP_3722
- D Amino acid dehydrogenase (DLYSAD): D-Lysine + FAD + H2O => FADH2 + NH4(+) + 6-amino-2-oxohexanoate [cytoplasm]. Genes: PP_4434 or PP_5270 or PP_3596 or PP_2246
- Dimethylglycine dehydrogenase (DMGDH2): NADH + formaldehyde + H(+) + sarcosine <=> NAD(+) + N,N-dimethylglycine + H2O [cytoplasm]. Genes: PP_0316 and PP_0315
- 3 hydroxyacyl CoA dehydratase 3 hydroxyheptanoyl CoA (ECOAH14): 3 Hydroxyheptanoyl CoA <=> Hep 2 enoyl CoA + H2O [cytoplasm]. Genes: PP_2136 or PP_2217
- 3 hydroxyacyl CoA dehydratase 3 hydroxynonanoyl CoA (ECOAH15): 3 Hydroxynonanoyl CoA <=> Nona 2 enoyl CoA + H2O [cytoplasm]. Genes: PP_2136 or PP_2217
- 3 hydroxyacyl CoA dehydratase 3 hydroxyphenyldecanoyl CoA (ECOAH16): 3 Hydroxyphenyldecanoyl CoA <=> Phenyl deca 2 enoyl CoA + H2O [cytoplasm]. Genes: PP_2136 or PP_2217
- 3 hydroxyacyl CoA dehydratase 3 hydroxyphenylnonanoyl CoA (ECOAH17): 3 Hydroxyphenylnonanoyl CoA <=> Phenyl nona 2 enoyl CoA + H2O [cytoplasm]. Genes: PP_2136 or PP_2217
- 3 hydroxyacyl CoA dehydratase 3 hydroxyphenyloctanoyl CoA (ECOAH18): 3 Hydroxyphenyloctanoyl CoA <=> Phenyl octa 2 enoyl CoA + H2O [cytoplasm]. Genes: PP_2136 or PP_2217
- 3 hydroxyacyl CoA dehydratase 3 hydroxyphenylheptanoyl CoA (ECOAH19): 3 Hydroxyphenylheptanoyl CoA <=> Phenyl hepta 2 enoyl CoA + H2O [cytoplasm]. Genes: PP_2136 or PP_2217
- 3 hydroxyacyl CoA dehydratase 3 hydroxyphenylhexanoyl CoA (ECOAH20): 3 Hydroxyphenylhexanoyl CoA <=> Phenyl hexa 2 enoyl CoA + H2O [cytoplasm]. Genes: PP_2136 or PP_2217
- 3 hydroxyacyl CoA dehydratase 3 hydroxyphenylpentanoyl CoA (ECOAH21): 3 Hydroxyphenylpentanoyl CoA <=> Phenyl pent 2 enoyl CoA + H2O [cytoplasm]. Genes: PP_2136 or PP_2217
- 3 hydroxyacyl CoA dehydratase 3 hydroxyphenylbutyryl CoA (ECOAH22): 3 Hydroxyphenylbutanoyl CoA <=> 4 Phenyl but 2 enoyl CoA + H2O [cytoplasm]. Genes: PP_2136 or PP_2217
- 3 hydroxyacyl CoA dehydratase 3 hydroxy 6 acetylthiohexanoyl CoA (ECOAH23): 3 Hydroxy 6 acetylthiohexanoyl CoA <=> 6 acetylthiohex 2 enoyl CoA + H2O [cytoplasm]. Genes: PP_2136 or PP_2217
- 3 hydroxyacyl CoA dehydratase 3 hydroxy 4 acetylthiobutanoyl CoA (ECOAH24): 3 Hydroxy 4 acetylthiobutanyl CoA <=> 4 acetylthiobut 2 enoyl CoA + H2O [cytoplasm]. Genes: PP_2136 or PP_2217
- 3 hydroxyacyl CoA dehydratase 3 hydroxy 11Z octadecenyl CoA (ECOAH25): 3 hydroxy 11Z octadecenyl CoA <=> Trans cis octadeca 2 11 dienoyl CoA + H2O [cytoplasm]. Genes: PP_2136 or PP_2217
- 3 hydroxyacyl CoA dehydratase 3 hydroxy 9Z hexadecenyl CoA (ECOAH26): S 3 hydroxy 9Z hexadecenyl CoA <=> (E)-hexadec-2-enoyl-CoA + H2O [cytoplasm]. Genes: PP_2136 or PP_2217
- 3 hydroxyacyl CoA dehydratase 3 hydroxy 7Z tetradecenyl CoA (ECOAH27): S 3 hydroxy 7Z tetradecenyl CoA <=> Trans cis tetradeca 2 7 dienoyl CoA + H2O [cytoplasm]. Genes: PP_2136 or PP_2217
- 3 hydroxyacyl CoA dehydratase 3 hydroxy 5Z dodedecenyl CoA (ECOAH28): S 3 hydroxy 5Z dodedecenyl CoA <=> Trans cis dodedeca 2 5 dienoyl CoA + H2O [cytoplasm]. Genes: PP_2136 or PP_2217
- 3 hydroxyacyl CoA dehydratase 3 hydroxy 9Z octadecenyl CoA (ECOAH29): S 3 hydroxy 9Z octadecenyl CoA <=> Trans cis octadeca 2 9 dienoyl CoA + H2O [cytoplasm]. Genes: PP_2136 or PP_2217
- 3 hydroxyacyl CoA dehydratase 3 hydroxy 7Z hexadecenyl CoA (ECOAH30): S 3 hydroxy 7Z hexadecenyl CoA <=> Trans cis hexadeca 2 7 dienoyl CoA + H2O [cytoplasm]. Genes: PP_2136 or PP_2217
- 3 hydroxyacyl CoA dehydratase 3 hydroxy 5Z tetradecenyl CoA (ECOAH31): 3-hydroxy-(5Z)-dodecenoyl-CoA <=> Trans cis tetradeca 2 5 dienoyl CoA + H2O [cytoplasm]. Genes: PP_2136 or PP_2217
- 3 hydroxyacyl CoA dehydratase 3 hydroxy 6Z octadecenyl CoA (ECOAH32): S 3 hydroxy 6Z octadecenyl CoA <=> Trans cis octadeca 2 6 dienoyl CoA + H2O [cytoplasm]. Genes: PP_2136 or PP_2217
- 3 hydroxyacyl CoA dehydratase 3 hydroxy 4Z hexadecenyl CoA (ECOAH33): S 3 hydroxy 4Z hexadecenyl CoA <=> Trans cis hexadeca 2 4 dienoyl CoA + H2O [cytoplasm]. Genes: PP_2136 or PP_2217
- 3 hydroxyacyl CoA dehydratase 3 hydroxy 9Z 12Z octadec dienyl CoA (ECOAH34): S 3 hydroxy 9Z 12Z octadecedienyl CoA <=> Trans cis cis octadeca 2 9 12 trienoyl CoA + H2O [cytoplasm]. Genes: PP_2136 or PP_2217
- 3 hydroxyacyl CoA dehydratase 3 hydroxy 7Z 10Z hexadec dienyl CoA (ECOAH35): 3-hydroxy-(7Z,10Z)-hexadecadienoyl-CoA <=> Trans cis cis hexadeca 2 7 10 trienoyl CoA + H2O [cytoplasm]. Genes: PP_2136 or PP_2217
- 3 hydroxyacyl CoA dehydratase 3 hydroxy 5Z 8Z tetradec dienyl CoA (ECOAH36): S 3 hydroxy 5Z 8Z tetradecedienyl CoA <=> Trans cis cis tetradec 2 5 8 trienoyl CoA + H2O [cytoplasm]. Genes: PP_2136 or PP_2217
- 3 hydroxyacyl CoA dehydratase 3 hydroxy 6Z dodedecenyl CoA (ECOAH37): S 3 hydroxy 6Z dodedecenyl CoA <=> Trans cis dodedec 2 6 dienoyl CoA + H2O [cytoplasm]. Genes: PP_2136 or PP_2217
- 3 hydroxyacyl CoA dehydratase 3 hydroxy 4Z decenyl CoA (ECOAH38): 3 Hydroxy 4Z decenoyl CoA <=> 2 trans 4 cis decadienoyl CoA + H2O [cytoplasm]. Genes: PP_2136 or PP_2217
- Ectoine hydrolase (ECTOH): L-ectoine + H2O => N alpha AcetylL 2 4 diaminobutyrate [cytoplasm]. Genes: PP_4432
- Endotoxin Synthesis lauroyl transferase (EDTXS1_kt): KDO 2 lipid IV A pseudomonas + Dodecanoyl-[acyl-carrier protein] => KDO 2 lipid IV A kt with laurate + acyl carrier protein [cytoplasm]. Genes: PP_1735 or PP_0063
- Endotoxin Synthesis myristoyl transferase (EDTXS2_kt): KDO 2 lipid IV A kt with laurate + Dodecanoyl-[acyl-carrier protein] => KDO 2 lipid A + acyl carrier protein [cytoplasm]. Genes: PP_1735 or PP_0063
- Endotoxin Synthesis lauroyl transferase kdo independent (EDTXS5_kt): Lipid IV A pseudomonas 2 3 2 3 Bis beta hydroxydeca dodecayl D glucosaminyl 1 6 beta D glucosamine 1 4 bisphosphate + Dodecanoyl-[acyl-carrier protein] => Lipid IV A with laurate + acyl carrier protein [cytoplasm]. Genes: PP_1735 or PP_0063
- Endotoxin Synthesis myristoyl transferase 2 kdo independent (EDTXS6_kt): Lipid IV A with laurate + Dodecanoyl-[acyl-carrier protein] => Lipid A without kdo + acyl carrier protein [cytoplasm]. Genes: PP_1735 or PP_0063
- Fatty acid CoA thioesterase pentanoate (FACOAE50): Pentanoyl-CoA + H2O => CoA + pentanoate [cytoplasm]. Genes: PP_4762
- Fatty acid CoA thioesterase heptanoate (FACOAE70): Heptanoyl-COA + H2O => Heptanoate + CoA [cytoplasm]. Genes: PP_4762
- Fatty acid CoA thioesterase nonanoate (FACOAE90): Nonanoyl CoA + H2O => CoA + nonanoate [cytoplasm]. Genes: PP_4762
- Fatty acid CoA ligase pentanoate (FACOAL50i): CoA + ATP + pentanoate => diphosphate + AMP + Pentanoyl-CoA [cytoplasm]. Genes: PP_4550 or PP_4549
- Fatty acid CoA ligase nonanoic acid (FACOAL90i): CoA + nonanoate + ATP => Nonanoyl CoA + diphosphate + AMP [cytoplasm]. Genes: PP_4550 or PP_4549
- Acyl-CoA synthetase (7:0) (FACOAL_70_c): Heptanoate + CoA + ATP => Heptanoyl-COA + diphosphate + AMP [cytoplasm]. Genes: PP_4550 or PP_4549
- Ferribactin synthase P putida specific (FBACS): Erythro 3 HydroxyL aspartate + N5 hydroxyL ornithine + L-aspartate + L-2,4-diaminobutanoate + glycine + L-serine + L-ornithine => Ferribactin Pputida KT2440 specific + 6 H2O [cytoplasm]. Genes: PP_4243 and PP_4221 and PP_4220 and PP_4219
- FMNH2 dependent dimethylsulfone monooxygenase (FDMO7): Dimethyl sulfone + 2 FMNH2 + 2 O2 => 2 FMN + formaldehyde + methanesulfonate + 2 H2O [cytoplasm]. Genes: PP_2765
- Ferric dicitrate chelation (FE3DCITCH): 2 citrate + Fe(3+) <=> Fe(III)dicitrate [cytoplasm]. Genes: PP_s0001
- Ferric dicitrate reductase frxr 42 (FE3DCITR): 2 Fe(III)dicitrate + Ferredoxin (reduced form 4:2) => 4 citrate + 2 Fe(2+) + Ferredoxin (oxidized form 4:2) [cytoplasm]. Genes: PP_1638
- Ferric dicitrate reductase frxr 22 (FE3DCITR2): Ferredoxin oxided form 2Fe 2S + Fe(III)dicitrate => Ferredoxin oxided form 2Fe 2S + 2 citrate + Fe(2+) [cytoplasm]. Genes: PP_4646 and PP_0847
- Ferric dicitrate reductase fmn (FE3DCITR3): FMNH2 + 2 Fe(III)dicitrate => 4 citrate + FMN + 2 Fe(2+) [cytoplasm]. Genes: PP_4646 or PP_1638
- Ferric dicitrate reductase flxr (FE3DCITR4): NADH + Fe(III)dicitrate => 2 citrate + NAD(+) + Fe(2+) [cytoplasm]. Genes: PP_4628 and PP_1638
- Ferrypyoverdine dissociation reduction (FE3PYOVDDR): Ferrypyoverdine <=> Pyoverdine + Fe(2+) [periplasmic space]
- Ferrypyoverdine dissociation reduction Pputida specific (FE3PYOVDDR2): 2 Ferrypyoverdine P putida KT2440 specific + pyrroloquinoline quinol <=> 2 Pyoverdine P putida specific + 2 Fe(2+) + pyrroloquinoline quinone [periplasmic space]
- Ferripyoverdine complex formation (FE3PYOVDL): Ferrypyoverdine <=> Pyoverdine + Fe(3+) [extracellular region]. Genes: PP_s0001
- Ferripyoverdine complex formation P putida KT2440 specific (FE3PYOVDL2): Ferrypyoverdine P putida KT2440 specific <=> Pyoverdine P putida specific + Fe(3+) [extracellular region]. Genes: PP_s0001
- Ferredoxin oxidoreductase (FRDO4r): 2 Ferredoxin oxided form 2Fe 2S + NADPH <=> 2 Ferredoxin oxided form 2Fe 2S + NADP(+) [cytoplasm]. Genes: PP_4646 and PP_0847
- Ferredoxin oxidoreductase (FRDO5r): NADP(+) + Ferredoxin (reduced form 4:2) <=> NADPH + Ferredoxin (oxidized form 4:2) [cytoplasm]. Genes: (PP_1625 and PP_4646) or (PP_1625 and PP_1638)
- Ferredoxin oxidoreductase (FRDO6r): NADH + Ferredoxin (oxidized form 4:2) <=> NAD(+) + Ferredoxin (reduced form 4:2) [cytoplasm]. Genes: PP_1625 and PP_4646
- Ferredoxin oxidoreductase (FRDO7r): 2 Ferredoxin oxided form 2Fe 2S + NADH <=> 2 Ferredoxin oxided form 2Fe 2S + NAD(+) [cytoplasm]. Genes: PP_4646 and PP_0847
- Galacturonate dehydrogenase (GALURDH): NADH + galactarate + 2 H(+) <=> NAD(+) + aldehydo-D-galacturonate + H2O [cytoplasm]. Genes: PP_1171
- GDP mannose 6 dehydrogenase (GDPMANNDH): GDP-alpha-D-mannose + 2 NAD(+) + H2O => GDP D mannuronate + 2 NADH [cytoplasm]. Genes: PP_1288
- Gamma glutamyl delta amino valeric acid hydrolase (GG15DAPAH): Gamma glutamyl gamma delta Aminovalerate acid + H2O => L-glutamate + 5-aminopentanoate [cytoplasm]. Genes: PP_5298 or PP_3598 or PP_2179 or PP_1842
- Gamma glutamyl delta aminovalerate dehydrogenase (GG15DAPDxr): Gamma glutamyl gamma delta Aminovalerate acid + NADH <=> Gamma glutamyl delta Aminopentanal + NAD(+) + H2O [cytoplasm]. Genes: PP_5278
- Gamma glutamyl cadaverine oxidase (GG15DAPO): Gamma glutamyl cadaverine synthase + O2 + H2O => Gamma glutamyl delta Aminopentanal + NH4(+) + H2O2 [cytoplasm]. Genes: PP_5273 or PP_4548 or PP_4020 or PP_3146 or PP_2448
- Gamma glutamyl cadaverine synthase (GG15DAPS): ATP + L-glutamate + cadaverine => Gamma glutamyl cadaverine synthase + ADP + phosphate [cytoplasm]. Genes: PP_5299 or PP_5184 or PP_5183 or PP_4547 or PP_4399 or PP_3148 or PP_2178
- Gamma glutamyl beta aminopropionic acid hydrolase (GGDAPAH): Gamma glutamyl gamma beta Aminopropionate + H2O => beta-alanine + L-glutamate [cytoplasm]. Genes: PP_5298 or PP_3598 or PP_2179 or PP_1842
- Gamma glutamyl beta aminopropionate dehydrogenase (GGDAPDxr): Gamma glutamyl gamma beta Aminopropionate + NADH <=> Gamma glutamyl beta Aminopropion aldehyde + NAD(+) + H2O [cytoplasm]. Genes: PP_5278
- Gamma glutamyl diaminopropane oxidase (GGDAPO): Gamma glutamyl diaminopropane + O2 + H2O => Gamma glutamyl beta Aminopropion aldehyde + NH4(+) + H2O2 [cytoplasm]. Genes: PP_4548
- Gamma glutamyl diaminopropane synthase (GGDAPS): ATP + propane-1,3-diamine + L-glutamate => Gamma glutamyl diaminopropane + ADP + phosphate [cytoplasm]. Genes: PP_5299 or PP_5184 or PP_5183 or PP_4547 or PP_4399 or PP_3148 or PP_2178
- Gamma glutamyl spermidine oxidase (GGSPMDO): Gamma glutamyl spermidine + O2 + H2O => 4-(gamma-L-glutamylamino)butanal + propane-1,3-diamine + H2O2 [cytoplasm]. Genes: PP_5273 or PP_4548 or PP_4020 or PP_3146 or PP_2448
- Gamma glutamyl spermidine synthase (GGSPMDS): spermidine + ATP + L-glutamate => Gamma glutamyl spermidine + ADP + phosphate [cytoplasm]. Genes: PP_3148
- 1 4 alpha glucan branching enzyme glyg4n bglyg4n (GLBRAN3/GLDBRAN3): Branching glycogen 4 units <=> Glycogen 4 units linear glucan [cytoplasm]. Genes: PP_4058 or PP_4055
- Glycogen phosphorylase 4 units (GLCP3): Glycogen 4 units linear glucan + 4 phosphate => 4 D-glucopyranose 1-phosphate [cytoplasm]. Genes: PP_5041
- Glycogen phosphorylase 4 units (GLCP4): Branching glycogen 4 units + 4 phosphate => 4 D-glucopyranose 1-phosphate [cytoplasm]. Genes: PP_5041
- Glycogen synthase ADPGlc 4 units (GLCS3_1): 4 ADP-alpha-D-glucose => Glycogen 4 units linear glucan + 4 ADP [cytoplasm]. Genes: PP_4050
- Glutarate hydroxylase (GLUTARH): glutarate + 2-oxoglutarate + O2 => CO2 + succinate + (S)-2-hydroxyglutarate [cytoplasm]. Genes: PP_2909
- Glycine betaine CoA C acetyltransferase (GLYBACT1r): 3 dehydrocarnitine coenzyme A + CoA <=> Glycine betaine coenzyme A + acetyl-CoA [cytoplasm]. Genes: PP_4636 or PP_2051 or PP_0303
